Oxidative phosphorylation in Thiothrix nivea DSM 5205

Class: Energy metabolism. Proteins placed by automatic annotation (unreviewed entries).

Member: cytochrome-c oxidase (EC 7.1.1.9). Genes: Thini_3779 (A0A656HGY2), Thini_4122 (A0A656HKI7)
  4 Fe(II)-[cytochrome c] + O2 + 8 H(+)(in) = 4 Fe(III)-[cytochrome c] + 2 H2O + 4 H(+)(out) [RHEA:11436]
Other members. Genes: Thini_4125 (A0A656HJI8), Thini_3782 (A0A656HJN4)
